Organism: Mus musculus (translated from human by orthology)

Regulation collected from pathway and interaction resources:
Atm (Serine-protein kinase ATM) acts on [this gene product] [SPIKE; PMID 17525332]
Atr acts on [this gene product] [SPIKE; PMID 17478428]
Signalling regulators without a cited paper, each activates [this gene product]: Cdk7, Pak1 [PhosphoNetworks, Wang]; Srpk2 [Wang]
Binding partners, no direction known: Mtrex [ELM, HINT; PMID 31358741, 27905398, 29844170, 35688134, 35688157]; Rbm11 [HINT, IntAct; PMID 33961781, 35914814]

Target: Zcchc8
Identifier: Q9CYA6
Protein name: Zinc finger CCHC domain-containing protein 8